A KEGG organism pathway
Organism: Acinetobacter pittii (Prokaryotes > Bacteria > other Gammaproteobacteria > Acinetobacter)
Genes are placed on KEGG's reference pathway by orthology. The organism may not use every step.

Interactions and regulation (reference wiring, genes placed by orthology)
- Key: -> activation, -| inhibition, => induced expression, =| repressed expression, --- binding, -+- dissociation, ..> indirect effect, -/- lost interaction, ... state change.
- Sulfate/Thiosulfate is linked to the complex of cysA + cysW + cysT + cysP (relation type not given)
- Orthophosphate is linked to the complex of pstB + pstA + pstC + sphX (relation type not given)
- L-Lysine/L-Arginine/L-Ornithine is linked to the complex of argT + hisQ + hisM + hisP (relation type not given)
- L-Histidine is linked to the complex of hisP + hisQ + hisM (relation type not given)
- Taurine is linked to the complex of tauB + tauC + tauA (relation type not given)
- Alkanesulfonate is linked to the complex of ssuB/atsC/BDGL_001084 [ssuB] + nrtB/ssuC/atsB + ssuA group (ssuA, astR, ssuA2, BDGL_001082 [ssuA], BDGL_001199 [ssuA], BDGL_001637 [ssuA], BDGL_002946 [ssuA]) (relation type not given)
- L-Glutamate/L-Aspartate is linked to the complex of gltL + gltJ + gltK + gltI (relation type not given)
- Fe3+ is linked to the complex of cysA2 + fbpB (relation type not given)
- Molybdate is linked to the complex of modC + modB + BDGL_003576 [modA] (relation type not given)
- Lipoprotein is linked to the complex of lolD + lolC (relation type not given)
- Lipopolysaccharide is linked to BDGL_000525 [lptB] (relation type not given)
- D-Methionine is linked to the complex of metN1/metN2 + metI/metN (relation type not given)
- Phospholipid is linked to the complex of ttg2A + ttg2B + ttg2D + ttg2C (relation type not given)
- Zinc cation is linked to the complex of znuC + znuB + znuA (relation type not given)

Genes
- cysA2 (BDGL_000719): spermidine/putrescine ABC transporter ATPase [K02010; EC 7.2.2.7]
- fbpB (BDGL_000720): iron(III) transport system permease protein [K02011]
- modC (BDGL_001122): molybdenum transport protein ModC [K02017; EC 7.3.2.5]
- modB (BDGL_001121): molybdate transport system permease protein [K02018]
- BDGL_003576: putative substrate-binding protein (ABC superfamily, PerI-bind) [K02020]
- pstB (BDGL_001914): high-affinity phosphate transport protein (ABC superfamily, ATP-bind) [K02036; EC 7.3.2.1]
- pstC (BDGL_001916): phosphate transport system permease protein [K02037]
- pstA (BDGL_001915): phosphate transport system permease protein [K02038]
- sphX (BDGL_001917): phosphate transport system substrate-binding protein [K02040]
- cysA (BDGL_002004): sulfate permease A protein, chromate resistance (ABC superfamily, ATP-bind) [K02045; EC 7.3.2.3]
- cysT (BDGL_002002): sulfate transport protein (ABC superfamily, membrane) [K02046]
- cysW (BDGL_002003): sulfate transport protein (ABC superfamily, membrane) [K02047]
- cysP (BDGL_002000): sulfate transport protein (ABC superfamily, peri_bind) [K02048]
- ttg2A (BDGL_002565): phospholipid/cholesterol/gamma-HCH transport system ATP-binding protein [K02065]
- ttg2B (BDGL_002564): phospholipid/cholesterol/gamma-HCH transport system permease protein [K02066]
- ttg2C (BDGL_002563): phospholipid/cholesterol/gamma-HCH transport system substrate-binding protein [K02067]
- metN1 (BDGL_000866): D-methionine transport system ATP-binding protein [K02071]
- metN2 (BDGL_001678): D-methionine transport system ATP-binding protein [K02071]
- metI (BDGL_000865): D-methionine transport system permease protein [K02072]
- metN (BDGL_001679): D-methionine transport system permease protein [K02072]
- macB (BDGL_003448): macrolide transport system ATP-binding/permease protein [K05685; EC 7.6.2.-]
- BDGL_000525: ABC transporter ATP-binding protein [K06861; EC 7.5.2.5]
- ttg2D (BDGL_002562): phospholipid transport system substrate-binding protein [K07323]
- lolC (BDGL_002049): lipoprotein-releasing system permease protein [K09808]
- lolD (BDGL_002048): lipoprotein-releasing system ATP-binding protein [K09810; EC 7.6.2.-]
- znuA (BDGL_003070): zinc transport system substrate-binding protein [K09815]
- znuB (BDGL_003067): zinc transport system permease protein [K09816]
- znuC (BDGL_003068): high affinity Zn transport protein (ABC superfamily) [K09817; EC 7.2.2.20]
- gltI (BDGL_000873): glutamate/aspartate transport system substrate-binding protein [K10001]
- gltK (BDGL_000875): glutamate/aspartate transport system permease protein [K10002]
- gltJ (BDGL_000874): glutamate/aspartate transport system permease protein [K10003]
- gltL (BDGL_000876): glutamate/aspartate transport protein (ABC superfamily, ATP-bind) [K10004; EC 7.4.2.1]
- argT (BDGL_001795): lysine/arginine/ornithine transport system substrate-binding protein [K10013]
- hisM (BDGL_001793): histidine transport system permease protein [K10015]
- hisQ (BDGL_001794): histidine transport system permease protein [K10016]
- hisP (BDGL_001792): ABC transporter [K10017; EC 7.4.2.1]
- tauB (BDGL_000826): taurine transporter ATP-binding subunit [K10831; EC 7.6.2.7]
- msbA (BDGL_000945): lipid transport protein [K11085; EC 7.5.2.6]
- paxB (BDGL_000528): ATP-binding cassette, subfamily C, bacterial LapB [K12541]
- paxB (BDGL_003597): ATP-binding cassette, subfamily C, bacterial LapB [K12541]
- yejB (BDGL_000339): microcin C transport system permease protein [K13894]
- yejE (BDGL_000340): microcin C transport system permease protein [K13895]
- yejF (BDGL_000341): microcin C transport system ATP-binding protein [K13896]
- tauA (BDGL_000825): taurine transport system substrate-binding protein [K15551]
- tauC (BDGL_000827): taurine transporter subunit [K15552]
- BDGL_001082: hypothetical protein [K15553]
- ssuA (BDGL_001174): sulfonate/nitrate/taurine transport system substrate-binding protein [K15553]
- astR (BDGL_001191): aryl sulfate ester ABC transporter [K15553]
- BDGL_001199: sulfate ester binding protein [K15553]
- BDGL_001637: hypothetical protein [K15553]
- BDGL_002946: ABC transporter, substrate-binding protein, aliphatic sulfonate [K15553]
- ssuA2 (BDGL_002947): alkanesulfonate transport protein (ABC superfamily, peri_bind) [K15553]
- nrtB (BDGL_001083): nitrate ABC transporter permease [K15554]
- ssuC (BDGL_001172): sulfonate/nitrate/taurine transport system permease [K15554]
- ssuC (BDGL_001173): sulfate ester transport system permease protein [K15554]
- atsB (BDGL_001184): sulfate ester permease protein (ABC superfamily, membrane) [K15554]
- ssuC (BDGL_001638): binding-protein-dependent transport system inner membrane protein [K15554]
- ssuC (BDGL_002944): alkanesulfonate transport protein (ABC superfamily, membrane) [K15554]
- BDGL_001084: ATP-binding component of ABC transporter [K15555; EC 7.6.2.14]
- ssuB (BDGL_001171): putative transport protein (ABC superfamily, ATP_bind) [K15555; EC 7.6.2.14]
- atsC (BDGL_001185): sulfate ester transporter (ABC superfamily, ATP_bind) [K15555; EC 7.6.2.14]
- ssuB (BDGL_002943): alkanesulfonate transport protein (ABC superfamily, ATP-bind) [K15555; EC 7.6.2.14]
- sbp (BDGL_002671): sulfate transport protein (ABC superfamily, peri_bind) [K23163]

This pathway is ABC transporters - Acinetobacter pittii.
KEGG pathway acc02010
Class: Environmental Information Processing > Membrane transport

The ATP-binding cassette (ABC) transporters form one of the largest known protein families, and are widespread in bacteria, archaea, and eukaryotes. They couple ATP hydrolysis to active transport of a wide variety of substrates such as ions, sugars, lipids, sterols, peptides, proteins, and drugs. The structure of a prokaryotic ABC transporter usually consists of three components; typically two integral membrane proteins each having six transmembrane segments, two peripheral proteins that bind and hydrolyze ATP, and a periplasmic (or lipoprotein) substrate-binding protein. Many of the genes for the three components form operons as in fact observed in many bacterial and archaeal genomes. On the other hand, in a typical eukaryotic ABC transporter, the membrane spanning protein and the ATP-binding protein are fused, forming a multi-domain protein with the membrane-spanning domain (MSD) and the nucleotide-binding domain (NBD).
